Chromatin organisation > nucleosome remodeling > ISWI chromatin remodeling complexes > ISWI-CDD complex
Magnolia biondii, MapMan bin assignment (PLAZA 5.0)

Identifier: 12.4.2.4
Parent bin: Chromatin organisation > nucleosome remodeling > ISWI chromatin remodeling complexes
Child terms with annotated genes: Chromatin organisation > nucleosome remodeling > ISWI chromatin remodeling complexes > ISWI-CDD complex > component DDR (3); Chromatin organisation > nucleosome remodeling > ISWI chromatin remodeling complexes > ISWI-CDD complex > component DDW (1)

Chromatin organisation > nucleosome remodeling > ISWI chromatin remodeling complexes > ISWI-CDD complex > component DDR (3):
MBI04_g18046_MAGBIO, MBI01_g11795_MAGBIO, MBI16_g25111_MAGBIO

Chromatin organisation > nucleosome remodeling > ISWI chromatin remodeling complexes > ISWI-CDD complex > component DDW (1):
- MBI07_g10939_MAGBIO
